A KEGG organism pathway
Organism: Metamycoplasma equirhinis (Prokaryotes > Bacteria > Mycoplasmatota > Metamycoplasma)
Derived from the reference map by orthology, which does not show that the pathway is active here.

Genes
* JPM7_5160: hypothetical protein [K03073]
* JPM7_3230: hypothetical protein [K03075]
* secY (JPM7_1860): protein translocase subunit SecY [K03076]
* secA (JPM7_4300): protein translocase subunit SecA [K03070; EC 7.4.2.8]
* ftsY (JPM7_5450): signal recognition particle receptor FtsY [K03110]
* ffh (JPM7_3040): signal recognition particle protein [K03106; EC 3.6.5.4]

Name of this pathway: Bacterial secretion system - Metamycoplasma equirhinis
KEGG pathway meqr03070
Class: Environmental Information Processing > Membrane transport

Gram-negative bacteria secrete a wide range of proteins whose functions include biogenesis of organelles, such as pilli and flagella, nutrient acquisition, virulence, and efflux of drugs and other toxins. Six distinct secretion systems have been shown to mediate protein export through the inner and outer membranes of Gram-negative bacteria. These pathways are highly conserved throughout the Gram-negative bacterial species. In Gram-positive bacteria, secreted proteins are commonly translocated across the single membrane by the Sec pathway or the two-arginine (Tat) pathway.
